Pyruvate fermentation to lactate in Microbacterium rhizomatis

Class: Fermentation. Proteins placed by automatic annotation (unreviewed entries).

Sub-pathway: (S)-lactate from pyruvate
Step 1 of 1: L-lactate dehydrogenase (EC 1.1.1.27). Genes: ldh (F6B43_15510, A0A5J5IZ90)
  (S)-lactate + NAD(+) = pyruvate + NADH + H(+) [RHEA:23444]
